Organism: Streptomyces mangrovi. Proteins placed by automatic annotation (unreviewed entries).

Sub-pathway: pyridoxal 5'-phosphate from pyridoxine 5'-phosphate
Step 1 of 1: pyridoxal 5'-phosphate synthase (EC 1.4.3.5). Genes: pdxH (SAMN05192584_101275, A0A1I3U762)
  pyridoxine 5'-phosphate + O2 = pyridoxal 5'-phosphate + H2O2 [RHEA:15149]
  pyridoxamine 5'-phosphate + O2 + H2O = pyridoxal 5'-phosphate + H2O2 + NH4(+) [RHEA:15817]

Pathway: pyridoxal 5'-phosphate salvage (cofactor metabolism) in Streptomyces mangrovi.
